Bacterial secretion system - Alistipes finegoldii
KEGG pathway afd03070
Organism: Alistipes finegoldii (Prokaryotes > Bacteria > Bacteroidota > Alistipes)
Genes are placed on KEGG's reference pathway by orthology. The organism may not use every step.
Class: Environmental Information Processing > Membrane transport

[Genes]
  Alfi_2495: preprotein translocase, SecA subunit [K03070; EC 7.4.2.8]
  Alfi_2044: preprotein translocase, SecE subunit [K03073]
  Alfi_2834: protein translocase, SecG subunit [K03075]
  Alfi_1724: protein translocase subunit secY/sec61 alpha [K03076]
  Alfi_2767: signal recognition particle subunit FFH/SRP54 (srp54) [K03106; EC 3.6.5.4]
  Alfi_2015: signal recognition particle-docking protein FtsY [K03110]
  Alfi_2779: preprotein translocase, YajC subunit [K03210]
  Alfi_0114: membrane protein insertase, YidC/Oxa1 family, N-terminal domain protein [K03217]
  Alfi_2849: protein-export membrane protein, SecD/SecF family [K12257]
